Organism: Erigeron canadensis
Source: MapMan bin assignment (PLAZA 5.0)

Genes assigned to this bin (5):
ECA246G0624, ECA248G1419, ECA238G3966, ECA233G2397, ECA233G5701

MapMan bin: Coenzyme metabolism > S-adenosyl methionine (SAM) cycle > S-adenosyl methionine synthetase
Identifier: 7.3.1
Parent bin: Coenzyme metabolism > S-adenosyl methionine (SAM) cycle
